Oxidative phosphorylation in Baekduia soli

Class: Energy metabolism. Proteins placed by automatic annotation (unreviewed entries).

Member: cytochrome-c oxidase (EC 7.1.1.9). Genes: ctaD (FSW04_12260, A0A5B8U597), ctaD (FSW04_12005, A0A5B8U5F2), ctaD (FSW04_21620, A0A5B8U9Q7), ctaD (FSW04_21650, A0A5B8UB86)
  4 Fe(II)-[cytochrome c] + O2 + 8 H(+)(in) = 4 Fe(III)-[cytochrome c] + 2 H2O + 4 H(+)(out) [RHEA:11436]
